L-serine biosynthesis in Candidatus Macondimonas diazotrophica

Class: Amino-acid biosynthesis. Proteins placed by automatic annotation (unreviewed entries).

Sub-pathway: L-serine from 3-phospho-D-glycerate
Step 1 of 3: phosphoglycerate dehydrogenase (EC 1.1.1.95); 2-oxoglutarate reductase (EC 1.1.1.399). Genes: E4680_02485 (A0A4Z0FEG1)
  (2R)-3-phosphoglycerate + NAD(+) = 3-phosphooxypyruvate + NADH + H(+) [RHEA:12641]
  (R)-2-hydroxyglutarate + NAD(+) = 2-oxoglutarate + NADH + H(+) [RHEA:49612]
Step 2 of 3: phosphoserine transaminase (EC 2.6.1.52). Genes: serC (E4680_02480, A0A4Z0FDN2)
  O-phospho-L-serine + 2-oxoglutarate = 3-phosphooxypyruvate + L-glutamate [RHEA:14329]
  4-(phosphooxy)-L-threonine + 2-oxoglutarate = (R)-3-hydroxy-2-oxo-4-phosphooxybutanoate + L-glutamate [RHEA:16573]
